EMBL GEMs Crossiella equi NRRL B 24104: Alternate Carbon Metabolism
Organism: Crossiella equi NRRL B 24104
105 reactions and 134 genes.
The model file names no subsystems; reactions are grouped by the subsystem or pathway that their identifiers have in BiGG, VMH, KEGG or MetaCyc, so a group may be only a fragment of its pathway.

reaction | equation | compartment | EC | gene rule | PMID
2hh24dd hydratase | H2O + 2-Hydroxyhepta-2-4-dienedioate -> 2,4-Dihydroxyhept-2-enedioate | cytosol | - | WP_086789107.1 | -
2,4-dihydroxyhept-2-ene-1,7-dioic acid aldolase | 2,4-Dihydroxyhept-2-enedioate -> Pyruvate + Succinic semialdehyde | cytosol | 4.1.2.52 | - | -
2-dehydro-3-deoxy-6-phosphogalactonate aldolase | 2-Dehydro-3-deoxy-D-galactonate 6-phosphate <-> Glyceraldehyde 3-phosphate + Pyruvate | cytosol | 4.1.2.55 | - | -
3-hydroxycinnamate hydroxylase | 3-hydroxycinnamic acid + H+ + Nicotinamide adenine dinucleotide - reduced + O2 -> 2,3-dihydroxicinnamic acid + H2O + Nicotinamide adenine dinucleotide | cytosol | 1.14.13.127 | WP_086786102.1 or WP_086786663.1 | -
2,3-dihydroxycinnamate 1,2-dioxygenase | 2,3-dihydroxicinnamic acid + O2 -> H+ + 2-hydroxy-6-ketononatrienedioate | cytosol | 1.13.11.16 | - | -
2-hydroxy-6-ketononotrienedioate hydrolase | H2O + 2-hydroxy-6-ketononatrienedioate -> Fumarate + H+ + 2-Oxopent-4-enoate | cytosol | 3.7.1.14 | WP_086789103.1 | -
2-oxopent-4-enoate hydratase | H2O + 2-Oxopent-4-enoate -> 4-Hydroxy-2-oxopentanoate | cytosol | 4.2.1.80 | WP_086789107.1 | -
4-hydroxy-2-oxopentanoate aldolase | 4-Hydroxy-2-oxopentanoate -> Acetaldehyde + Pyruvate | cytosol | 4.1.3.39 | WP_086789105.1 | -
Aldehyde dehydrogenase (acetaldehyde, NAD) | Acetaldehyde + H2O + Nicotinamide adenine dinucleotide -> Acetate + 2 H+ + Nicotinamide adenine dinucleotide - reduced | cytosol | 1.2.1.5 | WP_086781580.1 or WP_086782188.1 or WP_086782615.1 or WP_086787717.1 or WP_086788506.1 or WP_086788640.1 or WP_086789312.1 | -
Aldehyde dehydrogenase (acetaldehyde, NADP) | Acetaldehyde + H2O + Nicotinamide adenine dinucleotide phosphate -> Acetate + 2 H+ + Nicotinamide adenine dinucleotide phosphate - reduced | cytosol | 1.2.1.5 | WP_086781580.1 | -
5-dehydro-D-gluconate reductase | 5-Dehydro-D-gluconate + H+ + Nicotinamide adenine dinucleotide phosphate - reduced <-> D-Gluconate + Nicotinamide adenine dinucleotide phosphate | cytosol | 1.1.1.69 | WP_086783180.1 or WP_086788292.1 | -
Gluconokinase | ATP + D-Gluconate -> 6-Phospho-D-gluconate + ADP + H+ | cytosol | 2.7.1.12 | WP_086787312.1 | -
Arbutin 6-phosphate glucohydrolase | Arbutin 6-phosphate + H2O -> D-Glucose 6-phosphate + Hydroquinone | cytosol | 3.2.1.86 | WP_086784707.1 | -
Phosphoglucomutase | D-Glucose 1-phosphate <-> D-Glucose 6-phosphate | cytosol | 5.4.2.5 | WP_086780533.1 or WP_086785087.1 or WP_086787630.1 | -
Alpha,alpha-trehalose-phosphate synthase (UDP-forming) | D-Glucose 6-phosphate + UDPglucose -> H+ + Alpha,alpha'-Trehalose 6-phosphate + UDP | cytosol | 2.4.1.15 | WP_086784687.1 | -
Trehalose-6-phosphate hydrolase | H2O + Alpha,alpha'-Trehalose 6-phosphate -> D-Glucose 6-phosphate + D-Glucose | cytosol | 3.2.1.93 | WP_086780966.1 | -
Trehalose-phosphatase | H2O + Alpha,alpha'-Trehalose 6-phosphate -> Phosphate + Trehalose | cytosol | 3.1.3.12 | WP_086784685.1 or WP_086786117.1 | -
Maltose trehalose isomerase | Trehalose <-> Maltose | cytosol | 5.4.99.16 | WP_086789380.1 or WP_086789381.1 | -
Amylomaltase (maltotriose) | Maltose + Maltotriose -> D-Glucose + Maltotetraose | cytosol | 2.4.1.25 | WP_086784856.1 | -
Amylomaltase (maltotetraose) | Maltose + Maltotetraose -> D-Glucose + Maltopentaose | cytosol | 2.4.1.25 | WP_086784856.1 | -
Amylomaltase (maltopentaose) | Maltose + Maltopentaose -> D-Glucose + Maltohexaose | cytosol | 2.4.1.25 | WP_086784856.1 | -
Amylomaltase (maltohexaose) | Maltose + Maltohexaose -> D-Glucose + Maltoheptaose | cytosol | 2.4.1.25 | WP_086784856.1 | -
Maltodextrin glucosidase (maltoheptaose) | H2O + Maltoheptaose -> D-Glucose + Maltohexaose | cytosol | 3.2.1.20 | WP_086786486.1 | -
Maltodextrin glucosidase (maltohexaose) | H2O + Maltohexaose -> D-Glucose + Maltopentaose | cytosol | 3.2.1.20 | WP_086786486.1 | -
Maltodextrin glucosidase (maltopentaose) | H2O + Maltopentaose -> D-Glucose + Maltotetraose | cytosol | 3.2.1.74 | WP_086786486.1 | -
Maltodextrin glucosidase (maltotetraose) | H2O + Maltotetraose -> D-Glucose + Maltotriose | cytosol | - | WP_086786486.1 | -
Maltodextrin glucosidase (maltotriose) | H2O + Maltotriose -> D-Glucose + Maltose | cytosol | 3.2.1.20 | WP_086786486.1 | -
N-acetylmuramate 6-phosphate hydrolase | N-acetylmuramate 6-phosphate + H2O -> N-Acetyl-D-glucosamine 6-phosphate + D-Lactate | cytosol | 4.2.1.126 | WP_086783508.1 | -
N-acetylglucosamine-6-phosphate deacetylase | N-Acetyl-D-glucosamine 6-phosphate + H2O -> Acetate + D-Glucosamine 6-phosphate | cytosol | 3.5.1.25 | WP_086781367.1 or WP_086783281.1 or WP_086789082.1 | -
Glucosamine-6-phosphate deaminase | D-Glucosamine 6-phosphate + H2O -> D-Fructose 6-phosphate + Ammonium | cytosol | 3.5.99.6 | WP_086786727.1 or WP_086789084.1 | -
Mannose-6-phosphate isomerase | D-Mannose 6-phosphate <-> D-Fructose 6-phosphate | cytosol | 5.3.1.8 | WP_086780772.1 or WP_086783203.1 | -
Adenosine hydrolase | Adenosine + H2O -> Adenine + D-Ribose | cytosol | 3.2.2.8 | WP_086785880.1 or WP_086788412.1 | -
Ribokinase | ATP + D-Ribose -> ADP + H+ + Alpha-D-Ribose 5-phosphate | cytosol | 2.7.1.15 | WP_086782248.1 or WP_086788411.1 or WP_086788739.1 or WP_086789897.1 | -
Alcohol dehydrogenase (methanol) | Methanol + Nicotinamide adenine dinucleotide <-> Formaldehyde + H+ + Nicotinamide adenine dinucleotide - reduced | cytosol | 1.1.1.244 | - | -
Alcohol dehydrogenase (glycerol) | D-Glyceraldehyde + H+ + Nicotinamide adenine dinucleotide - reduced <-> Glycerol + Nicotinamide adenine dinucleotide | cytosol | 1.1.1.72 | WP_086781639.1 | -
Glycerol kinase | ATP + Glycerol -> ADP + Glycerol 3-phosphate + H+ | cytosol | 2.7.1.30 | WP_086782973.1 | -
Glycerol-3-phosphatase | Glycerol 3-phosphate + H2O -> Glycerol + Phosphate | cytosol | 3.1.3.21 | WP_086782797.1 | -
Aldehyde dehydrogenase (phenylacetaldehyde, NAD) | H2O + Nicotinamide adenine dinucleotide + Phenylacetaldehyde <-> 2 H+ + Nicotinamide adenine dinucleotide - reduced + Phenylacetic acid | cytosol | 1.2.1.5 | WP_086783616.1 or WP_086787717.1 | -
Phenylacetate-CoA ligase | ATP + Coenzyme A + Phenylacetic acid -> AMP + Phenylacetyl-CoA + Diphosphate | cytosol | 6.2.1.30 | WP_086782632.1 or WP_086782636.1 or WP_086782911.1 | -
Ring 1,2-phenylacetyl-CoA epoxidase (NADPH) | H+ + Nicotinamide adenine dinucleotide phosphate - reduced + O2 + Phenylacetyl-CoA -> H2O + Nicotinamide adenine dinucleotide phosphate + Ring 1,2-epoxyphenylacetyl-CoA | cytosol | - | WP_086783044.1 and WP_086783045.1 and WP_086783046.1 and WP_086783047.1 and WP_086783076.1 | -
Ring 1,2-epoxyphenylacetyl-CoA isomerase (oxepin-CoA forming) | Ring 1,2-epoxyphenylacetyl-CoA <-> 2-oxepin-2(3H)-ylideneacetyl-CoA | cytosol | - | WP_086783108.1 | -
Oxepin-CoA hydrolase/ 3-oxo-5,6-dehydrosuberyl-CoA semialdehyde dehydrogenase (NADP+) | 2-oxepin-2(3H)-ylideneacetyl-CoA + 2 H2O + Nicotinamide adenine dinucleotide phosphate -> 3-oxo-5,6-dehydrosuberyl-CoA + 2 H+ + Nicotinamide adenine dinucleotide phosphate - reduced | cytosol | - | WP_086782701.1 | -
3-oxo-5,6-dehydrosuberyl-CoA thiolase | 3-oxo-5,6-dehydrosuberyl-CoA + Coenzyme A -> 2,3-dehydroadipyl-CoA + Acetyl-CoA | cytosol | 2.3.1.223 | WP_086783108.1 and WP_086787725.1 | -
2,3-dehydroadipyl-CoA hydratase | 2,3-dehydroadipyl-CoA + H2O <-> (3S)-3-Hydroxyadipyl-CoA | cytosol | 4.2.1.17 | WP_086781262.1 or WP_086781633.1 | -
3-hydroxyadipyl-CoA dehydrogenase (NAD+) | (3S)-3-Hydroxyadipyl-CoA + Nicotinamide adenine dinucleotide <-> H+ + Nicotinamide adenine dinucleotide - reduced + 3-Oxoadipyl-CoA | cytosol | 1.1.1.35 | - | -
Aldehyde dehydrogenase (propanal, NADP) | H2O + Nicotinamide adenine dinucleotide phosphate + Propanal -> 2 H+ + Nicotinamide adenine dinucleotide phosphate - reduced + Propionate (n-C3:0) | cytosol | - | WP_086781580.1 | -
Propionate kinase | ADP + Propanoyl phosphate <-> ATP + Propionate (n-C3:0) | cytosol | 2.7.2.15 | WP_086784685.1 or WP_086786117.1 or WP_086787146.1 | -
Aldehyde dehydrogenase (butanal, NAD) | Butanal + H2O + Nicotinamide adenine dinucleotide -> Butyrate (n-C4:0) + 2 H+ + Nicotinamide adenine dinucleotide - reduced | cytosol | - | WP_086782615.1 | -
Allantoate amidohydrolase | Allantoate + 2 H+ + 2 H2O -> CO2 + 2 Ammonium + (-)-Ureidoglycolate | cytosol | 3.5.3.9 | WP_086783386.1 | -
L-arabinose isomerase | L-Arabinose <-> L-Ribulose | cytosol | 5.3.1.4 | WP_086784147.1 | -
L-ribulokinase (L-ribulose) | ATP + L-Ribulose -> ADP + H+ + L-Ribulose 5-phosphate | cytosol | 2.7.1.16 | WP_086784143.1 or WP_086789804.1 | -
L-ribulose-phosphate 4-epimerase | L-Ribulose 5-phosphate <-> D-Xylulose 5-phosphate | cytosol | 5.1.3.4 | WP_086784145.1 | -
Arginine deiminase | L-Arginine + H2O -> L-Citrulline + Ammonium | cytosol | 3.5.3.6 | WP_086780442.1 or WP_086786069.1 or WP_086788198.1 | -
6-phospho-beta-glucosidase | H2O + 6pgg c -> D-Glucose 6-phosphate + D-Glucose | cytosol | - | WP_086784707.1 | -
3,5-cyclic-nucleotide phosphodiesterase | H2O + Cyclic diguanosine monophosphate -> H+ + 5-Phosphoguanylyl(3->5)guanosine | cytosol | - | WP_086780566.1 or WP_086782218.1 or WP_086782604.1 or WP_086782899.1 or WP_086783377.1 or WP_086788793.1 | -
Cytidine hydrolase | Cytidine + H2O -> Cytosine + D-Ribose | cytosol | 3.2.2.8 | WP_086785880.1 or WP_086788412.1 | -
Deoxyribokinase | ATP + Deoxyribose -> 2-Deoxy-D-ribose 5-phosphate + ADP + H+ | cytosol | 2.7.1.15 | WP_086782248.1 | -
Deoxyribose-phosphate aldolase | 2-Deoxy-D-ribose 5-phosphate -> Acetaldehyde + Glyceraldehyde 3-phosphate | cytosol | 4.1.2.4 | WP_086782616.1 | -
D(-)-tartrate dehydratase | D-tartrate -> H2O + Oxaloacetate | cytosol | 4.2.1.81 | WP_086784441.1 or WP_086786443.1 | -
Beta-fructofuranosidase | H2O + Sucrose 6-phosphate -> D-Fructose + D-Glucose 6-phosphate | cytosol | 3.2.1.26 | WP_086788226.1 | -
Hexokinase (D-fructose:ATP) | ATP + D-Fructose -> ADP + D-Fructose 6-phosphate + H+ | cytosol | 2.7.1.4 | WP_086783252.1 or WP_086784723.1 or WP_086786459.1 | -
Fructose-1-phosphate kinase | ATP + D-Fructose 1-phosphate -> ADP + D-Fructose 1,6-bisphosphate + H+ | cytosol | 2.7.1.56 | WP_086786717.1 or WP_086789566.1 | -
L-galactonate oxidoreductase | L-Galactonate + Nicotinamide adenine dinucleotide -> H+ + Nicotinamide adenine dinucleotide - reduced + D-Tagaturonate | cytosol | 1.1.1. | WP_086781475.1 or WP_086781817.1 | -
Glucuronate isomerase (D-galacturonate) | D-Galacturonate <-> D-Tagaturonate | cytosol | 5.3.1.12 | - | -
Galactonate dehydratase | D-Galactonate -> 2-Dehydro-3-deoxy-D-galactonate + H2O | cytosol | 4.2.1.6 | WP_086788590.1 | -
2-dehydro-3-deoxygalactonokinase | 2-Dehydro-3-deoxy-D-galactonate + ATP -> 2-Dehydro-3-deoxy-D-galactonate 6-phosphate + ADP + H+ | cytosol | 2.7.1.58 | - | -
A-galactosidase (melibiose) | H2O + Melibiose -> D-Galactose + D-Glucose | cytosol | 3.2.1.22 | WP_086780979.1 or WP_086782071.1 or WP_086786486.1 or WP_086788587.1 | -
Galactokinase | ATP + D-Galactose <-> ADP + Alpha-D-Galactose 1-phosphate + H+ | cytosol | 2.7.1.6 | WP_086783721.1 | -
Glucarate dehydratase | D-Glucarate -> 5-Dehydro-4-deoxy-D-glucarate + H2O | cytosol | 4.2.1.40 | WP_086786433.1 | -
5-dehydro-4-deoxyglucarate aldolase | 5-Dehydro-4-deoxy-D-glucarate -> 2-Hydroxy-3-oxopropanoate + Pyruvate | cytosol | 4.1.2.20 | - | -
Hydroxypyruvate isomerase | Hydroxypyruvate <-> 2-Hydroxy-3-oxopropanoate | cytosol | 5.3.1.22 | WP_086782522.1 | -
Tartronate semialdehyde reductase | 2-Hydroxy-3-oxopropanoate + H+ + Nicotinamide adenine dinucleotide - reduced <-> (R)-Glycerate + Nicotinamide adenine dinucleotide | cytosol | 1.1.1.60 | WP_086782521.1 | -
Hydroxypyruvate reductase (NADH) | H+ + Hydroxypyruvate + Nicotinamide adenine dinucleotide - reduced -> (R)-Glycerate + Nicotinamide adenine dinucleotide | cytosol | 1.1.1.81 | WP_086783314.1 | -
Hydroxypyruvate reductase (NADPH) | H+ + Hydroxypyruvate + Nicotinamide adenine dinucleotide phosphate - reduced -> (R)-Glycerate + Nicotinamide adenine dinucleotide phosphate | cytosol | 1.1.1.81 | WP_086783314.1 | -
Ketoinositol reductase | Myo-Inositol + Nicotinamide adenine dinucleotide phosphate <-> H+ + Nicotinamide adenine dinucleotide phosphate - reduced + 2-Inosose | cytosol | - | WP_086785441.1 or WP_086789936.1 | -
B-galactosidase | H2O + Lactose -> D-Galactose + D-Glucose | cytosol | 3.2.1.23 | WP_086781207.1 or WP_086781636.1 or WP_086786590.1 or WP_086788327.1 or WP_086789310.1 | -
B-galactosidase | H2O + Lactose -> D-Galactose + D-Glucose | periplasm | 3.2.1.23 | WP_086781207.1 | -
Methylmalonyl-CoA mutase | Succinyl-CoA -> (S)-Methylmalonyl-CoA | cytosol | - | WP_086786389.1 | -
Methylmalonyl-CoA epimerase | (R)-Methylmalonyl-CoA <-> (S)-Methylmalonyl-CoA | cytosol | 5.1.99.1 | WP_086780763.1 or WP_086785157.1 | -
Methylmalonyl-CoA mutase | Succinyl-CoA -> (R)-Methylmalonyl-CoA | cytosol | 5.4.99.2 | WP_086782359.1 or WP_086786389.1 or (WP_086782026.1 and WP_086789328.1) or (WP_086788914.1 and WP_086788915.1) | -
2-Oxobutanoate formate lyase | 2-Oxobutanoate + Coenzyme A -> Formate + Propanoyl-CoA | cytosol | 2.3.1.54 | WP_086788236.1 or (WP_086788235.1 and WP_086788236.1) | -
Formyl-CoA Transferase | Formyl-CoA + Oxalate <-> Formate + Oxalyl-CoA | cytosol | 2.8.3.16 | WP_086786688.1 | -
Oxalyl-CoA decarboxylase | H+ + Oxalyl-CoA -> CO2 + Formyl-CoA | cytosol | 4.1.1.8 | - | -
Phosphate acetyltransferase | Phosphate + Propanoyl-CoA -> Coenzyme A + Propanoyl phosphate | cytosol | 2.3.1.8 | - | -
Phosphoglycolate phosphatase | 2-Phosphoglycolate + H2O -> Glycolate + Phosphate | cytosol | 3.1.3.18 | WP_086784466.1 or WP_086787630.1 or WP_086788608.1 or WP_086789040.1 | -
Glycolate oxidase | Glycolate + Ubiquinone-8 -> Glyoxylate + Ubiquinol-8 | cytosol | - | WP_086786108.1 | -
Glycolate oxidase | Glycolate + Menaquinone 8 -> Glyoxylate + Menaquinol 8 | cytosol | - | WP_086786108.1 | -
Glycolate oxidase | 2-Demethylmenaquinone 8 + Glycolate -> 2-Demethylmenaquinol 8 + Glyoxylate | cytosol | - | WP_086786108.1 | -
Phosphomannomutase | D-Mannose 1-phosphate <-> D-Mannose 6-phosphate | cytosol | 5.4.2.8 | WP_086783205.1 or WP_086789407.1 or WP_086789657.1 | -
Mannose 6-phosphate phosphatase | H2O + D-Mannose 6-phosphate -> D-Mannose + Phosphate | cytosol | - | WP_086788933.1 | -
L-rhamnose isomerase | L-Rhamnose <-> L-Rhamnulose | cytosol | 5.3.1.14 | WP_086787869.1 | -
Rhamnulokinase | ATP + L-Rhamnulose -> ADP + H+ + L-Rhamnulose 1-phosphate | cytosol | 2.7.1.5 | WP_086782266.1 | -
Rhamnulose-1-phosphate aldolase | L-Rhamnulose 1-phosphate <-> Dihydroxyacetone phosphate + L-Lactaldehyde | cytosol | 4.1.2.19 | - | -
Alkaline phosphatase | Dihydroxyacetone phosphate + H2O -> Dihydroxyacetone + Phosphate | cytosol | 3.1.3.2 | WP_086786235.1 | -
Lactaldehyde dehydrogenase | H2O + L-Lactaldehyde + Nicotinamide adenine dinucleotide -> 2 H+ + L-Lactate + Nicotinamide adenine dinucleotide - reduced | cytosol | 1.2.1.22 | WP_086781580.1 or WP_086781639.1 or WP_086782331.1 or WP_086782615.1 or WP_086787717.1 | -
Lacaldehyde reductase (S-propane-1,2-diol forming) | H+ + L-Lactaldehyde + Nicotinamide adenine dinucleotide - reduced <-> (S)-Propane-1,2-diol + Nicotinamide adenine dinucleotide | cytosol | 1.1.1.77 | WP_086788640.1 | -
Sucrose hydrolyzing enzyme | H2O + Sucrose -> D-Fructose + D-Glucose | cytosol | 3.2.1.48 | WP_086788226.1 | -
Taurine dioxygenase | 2-Oxoglutarate + O2 + Taurine -> Aminoacetaldehyde + CO2 + H+ + Sulfite + Succinate | cytosol | 1.14.11.17 | WP_086786603.1 | -
UDPglucose 4-epimerase | UDPglucose <-> UDPgalactose | cytosol | 5.1.3.2 | WP_086780395.1 or WP_086780410.1 or WP_086780874.1 or WP_086784263.1 or WP_086784804.1 or WP_086788061.1 or WP_086789406.1 or WP_086789408.1 | -
Uridine hydrolase | H2O + Uridine -> D-Ribose + Uracil | cytosol | 3.2.2.3 | WP_086785880.1 or WP_086788412.1 | -
3-methyl-2-oxopentanoate dehydrogenase (ferredoxin) | (S)-3-Methyl-2-oxopentanoate + Coenzyme A + Ferredoxin (oxidized form 4:2) <-> CO2 + H+ + 2-Methylbutanoyl-CoA + Ferredoxin (reduced form 4:2) | cytosol | - | - | -
Xylose isomerase | D-Xylose <-> D-Xylulose | cytosol | 5.3.1.5 | - | -
Xylulokinase | ATP + D-Xylulose -> ADP + H+ + D-Xylulose 5-phosphate | cytosol | 2.7.1.17 | WP_086789337.1 | -
L-xylulokinase | ATP + L-Xylulose -> ADP + H+ + L-Xylulose 5-phosphate | cytosol | 2.7.1.53 | WP_086784283.1 | -
L-xylulose 5-phosphate 3-epimerase | L-Xylulose 5-phosphate -> L-Ribulose 5-phosphate | cytosol | 5.1.3.22 | - | -

Genes: WP_086789107.1, WP_086786102.1, WP_086786663.1, WP_086783180.1, WP_086788292.1, WP_086784707.1, WP_086783508.1, WP_086785880.1, WP_086788412.1, WP_086781367.1, WP_086783281.1, WP_086789082.1, WP_086781639.1, WP_086783616.1, WP_086787717.1, WP_086781580.1, WP_086782188.1, WP_086782615.1, WP_086788506.1, WP_086788640.1, WP_086789312.1, WP_086786235.1, WP_086783386.1, WP_086784856.1, WP_086784147.1, WP_086780442.1, WP_086786069.1, WP_086788198.1, WP_086780566.1, WP_086782218.1, WP_086782604.1, WP_086782899.1, WP_086783377.1, WP_086788793.1, WP_086781262.1, WP_086781633.1, WP_086782248.1, WP_086782616.1, WP_086784441.1, WP_086786443.1, WP_086788226.1, WP_086786688.1, WP_086786717.1, WP_086789566.1, WP_086782797.1, WP_086786727.1, WP_086789084.1, WP_086781475.1, WP_086781817.1, WP_086788590.1, WP_086783721.1, WP_086780979.1, WP_086782071.1, WP_086786486.1, WP_086788587.1, WP_086786433.1, WP_086786108.1, WP_086782973.1, WP_086787312.1, WP_086783252.1, WP_086784723.1, WP_086786459.1, WP_086789103.1, WP_086789105.1, WP_086782522.1, WP_086783314.1, WP_086785441.1, WP_086789936.1, WP_086781207.1, WP_086781636.1, WP_086786590.1, WP_086788327.1, WP_086789310.1, WP_086782331.1, WP_086780772.1, WP_086783203.1, WP_086780763.1, WP_086785157.1, WP_086786389.1, WP_086782359.1, WP_086782026.1, WP_086789328.1, WP_086788914.1, WP_086788915.1, WP_086788933.1, WP_086789380.1, WP_086789381.1, WP_086788236.1, WP_086788235.1, WP_086782701.1, WP_086783108.1, WP_086787725.1, WP_086783044.1, WP_086783045.1, WP_086783046.1, WP_086783047.1, WP_086783076.1, WP_086782632.1, WP_086782636.1, WP_086782911.1, WP_086784466.1, WP_086787630.1, WP_086788608.1, WP_086789040.1, WP_086780533.1, WP_086785087.1, WP_086783205.1, WP_086789407.1, WP_086789657.1, WP_086784685.1, WP_086786117.1, WP_086787146.1, WP_086788411.1, WP_086788739.1, WP_086789897.1, WP_086784143.1, WP_086789804.1, WP_086784145.1, WP_086787869.1, WP_086782266.1, WP_086786603.1, WP_086780966.1, WP_086784687.1, WP_086782521.1, WP_086780395.1, WP_086780410.1, WP_086780874.1, WP_086784263.1, WP_086784804.1, WP_086788061.1, WP_086789406.1, WP_086789408.1, WP_086789337.1, WP_086784283.1